A KEGG organism pathway
Organism: Massilia endophytica (Prokaryotes > Bacteria > Betaproteobacteria > Massilia)
Projected from a reference pathway through KEGG orthologs, so not all of it need apply to this organism.

Genes
* LSQ66_00375: 16S ribosomal RNA [K01977]
* LSQ66_00415: 16S ribosomal RNA [K01977]
* LSQ66_04310: 16S ribosomal RNA [K01977]
* LSQ66_04430: 16S ribosomal RNA [K01977]
* LSQ66_20095: 16S ribosomal RNA [K01977]
* LSQ66_20145: 16S ribosomal RNA [K01977]
* LSQ66_00390: 23S ribosomal RNA [K01980]
* LSQ66_00430: 23S ribosomal RNA [K01980]
* LSQ66_04325: 23S ribosomal RNA [K01980]
* LSQ66_04445: 23S ribosomal RNA [K01980]
* LSQ66_20080: 23S ribosomal RNA [K01980]
* LSQ66_20130: 23S ribosomal RNA [K01980]
* rrf (LSQ66_00395): 5S ribosomal RNA [K01985]
* rrf (LSQ66_00435): 5S ribosomal RNA [K01985]
* rrf (LSQ66_04330): 5S ribosomal RNA [K01985]
* rrf (LSQ66_04450): 5S ribosomal RNA [K01985]
* rrf (LSQ66_20075): 5S ribosomal RNA [K01985]
* rrf (LSQ66_20125): 5S ribosomal RNA [K01985]
* rpsA (LSQ66_03480): 30S ribosomal protein S1 [K02945]
* rpsB (LSQ66_10520): 30S ribosomal protein S2 [K02967]
* rpsC (LSQ66_23725): 30S ribosomal protein S3 [K02982]
* rpsD (LSQ66_23820): 30S ribosomal protein S4 [K02986]
* rpsE (LSQ66_23780): 30S ribosomal protein S5 [K02988]
* rpsF (LSQ66_14585): 30S ribosomal protein S6 [K02990]
* rpsG (LSQ66_23560): 30S ribosomal protein S7 [K02992]
* rpsH (LSQ66_23765): 30S ribosomal protein S8 [K02994]
* rpsI (LSQ66_00890): 30S ribosomal protein S9 [K02996]
* rpsJ (LSQ66_23575): 30S ribosomal protein S10 [K02946]
* rpsK (LSQ66_23815): 30S ribosomal protein S11 [K02948]
* rpsL (LSQ66_23555): 30S ribosomal protein S12 [K02950]
* rpsM (LSQ66_23810): 30S ribosomal protein S13 [K02952]
* rpsN (LSQ66_23760): 30S ribosomal protein S14 [K02954]
* rpsO (LSQ66_13325): 30S ribosomal protein S15 [K02956]
* rpsP (LSQ66_03100): 30S ribosomal protein S16 [K02959]
* rpsQ (LSQ66_23740): 30S ribosomal protein S17 [K02961]
* rpsR (LSQ66_14575): 30S ribosomal protein S18 [K02963]
* rpsS (LSQ66_23715): 30S ribosomal protein S19 [K02965]
* rpsT (LSQ66_04105): 30S ribosomal protein S20 [K02968]
* rpsU (LSQ66_17305): 30S ribosomal protein S21 [K02970]
* rplA (LSQ66_20220): 50S ribosomal protein L1 [K02863]
* rplB (LSQ66_23710): 50S ribosomal protein L2 [K02886]
* rplC (LSQ66_23695): 50S ribosomal protein L3 [K02906]
* rplD (LSQ66_23700): 50S ribosomal protein L4 [K02926]
* rplE (LSQ66_23755): 50S ribosomal protein L5 [K02931]
* rplF (LSQ66_23770): 50S ribosomal protein L6 [K02933]
* rplI (LSQ66_14570): 50S ribosomal protein L9 [K02939]
* rplJ (LSQ66_20215): 50S ribosomal protein L10 [K02864]
* rplK (LSQ66_20225): 50S ribosomal protein L11 [K02867]
* rplL (LSQ66_20210): 50S ribosomal protein L7/L12 [K02935]
* rplM (LSQ66_00885): 50S ribosomal protein L13 [K02871]
* rplN (LSQ66_23745): 50S ribosomal protein L14 [K02874]
* rplO (LSQ66_23790): 50S ribosomal protein L15 [K02876]
* rplP (LSQ66_23730): 50S ribosomal protein L16 [K02878]
* rplQ (LSQ66_23830): 50S ribosomal protein L17 [K02879]
* rplR (LSQ66_23775): 50S ribosomal protein L18 [K02881]
* rplS (LSQ66_03115): 50S ribosomal protein L19 [K02884]
* rplT (LSQ66_10805): 50S ribosomal protein L20 [K02887]
* rplU (LSQ66_02215): 50S ribosomal protein L21 [K02888]
* rplV (LSQ66_23720): 50S ribosomal protein L22 [K02890]
* rplW (LSQ66_23705): 50S ribosomal protein L23 [K02892]
* rplX (LSQ66_23750): 50S ribosomal protein L24 [K02895]
* LSQ66_24020: 50S ribosomal protein L25/general stress protein Ctc [K02897]
* rpmA (LSQ66_02220): 50S ribosomal protein L27 [K02899]
* rpmB (LSQ66_16125): 50S ribosomal protein L28 [K02902]
* rpmC (LSQ66_23735): 50S ribosomal protein L29 [K02904]
* rpmD (LSQ66_23785): 50S ribosomal protein L30 [K02907]
* LSQ66_18500: type B 50S ribosomal protein L31 [K02909]
* rpmF (LSQ66_12360): 50S ribosomal protein L32 [K02911]
* rpmG (LSQ66_16130): 50S ribosomal protein L33 [K02913]
* rpmH (LSQ66_23240): 50S ribosomal protein L34 [K02914]
* rpmI (LSQ66_10810): 50S ribosomal protein L35 [K02916]
* rpmJ (LSQ66_23805): 50S ribosomal protein L36 [K02919]

The pathway described above: Ribosome - Massilia endophytica
KEGG pathway meny03010
Class: Genetic Information Processing > Translation
